Lyases: carbon-nitrogen lyases (EC 4.3) in the metabolic network rhea_FRATT of Francisella tularensis subsp. tularensis (strain SCHU S4 / Schu 4)

- pyridoxal 5'-phosphate synthase (glutamine hydrolyzing): aldehydo-D-ribose 5-phosphate + D-glyceraldehyde 3-phosphate + L-glutamine <=> pyridoxal 5'-phosphate + H(+) + L-glutamate + phosphate + 3 H2O [generic compartment 1]. Genes: FTT_0511 or FTT_0512. EC 4.3.3.6
